L-tryptophan biosynthesis in Sulfurimonas crateris

Class: Amino-acid biosynthesis. Proteins placed by automatic annotation (unreviewed entries).

Sub-pathway: L-tryptophan from chorismate
Step 2 of 5: anthranilate phosphoribosyltransferase (EC 2.4.2.18). Genes: trpD (FCU45_05000, A0A4V5TP70)
  N-(5-phospho-beta-D-ribosyl)anthranilate + diphosphate = 5-phospho-alpha-D-ribose 1-diphosphate + anthranilate [RHEA:11768]
Step 3 of 5: phosphoribosylanthranilate isomerase (EC 5.3.1.24). Genes: trpF (FCU45_07455, A0A4U2Z505)
  N-(5-phospho-beta-D-ribosyl)anthranilate = 1-(2-carboxyphenylamino)-1-deoxy-D-ribulose 5-phosphate [RHEA:21540]
Step 4 of 5: indole-3-glycerol-phosphate synthase (EC 4.1.1.48). Genes: trpC (FCU45_02810, A0A4U2Z774)
  1-(2-carboxyphenylamino)-1-deoxy-D-ribulose 5-phosphate + H(+) = (1S,2R)-1-C-(indol-3-yl)glycerol 3-phosphate + CO2 + H2O [RHEA:23476]
Step 5 of 5: tryptophan synthase (EC 4.2.1.20). Genes: trpA (FCU45_08645, A0A4U2Z6D9), trpB (FCU45_02860, A0A4U2Z8I1), trpB (FCU45_04090, A0A4V5TLZ8)
  (1S,2R)-1-C-(indol-3-yl)glycerol 3-phosphate + L-serine = D-glyceraldehyde 3-phosphate + L-tryptophan + H2O [RHEA:10532]
